MapMan bin: Amino acid metabolism > biosynthesis > pyruvate family > pyruvate-derived amino acids > acetolactate synthase complex
Species: Chlamydomonas reinhardtii
Database: MapMan bin assignment (PLAZA 5.0)
Identifier: 4.1.3.2.1
Parent bin: Amino acid metabolism > biosynthesis > pyruvate family > pyruvate-derived amino acids
Child terms with annotated genes: Amino acid metabolism > biosynthesis > pyruvate family > pyruvate-derived amino acids > acetolactate synthase complex > catalytic subunit (1); Amino acid metabolism > biosynthesis > pyruvate family > pyruvate-derived amino acids > acetolactate synthase complex > regulatory subunit (1)

Amino acid metabolism > biosynthesis > pyruvate family > pyruvate-derived amino acids > acetolactate synthase complex > catalytic subunit (1):
- CHLRE_09g386758v5 (uncharacterized protein)

Amino acid metabolism > biosynthesis > pyruvate family > pyruvate-derived amino acids > acetolactate synthase complex > regulatory subunit (1):
- CHLRE_01g055453v5 (uncharacterized protein)
